A KEGG organism pathway
Organism: Spirosoma montaniterrae (Prokaryotes > Bacteria > Bacteroidota > Spirosoma)
Genes are placed on KEGG's reference pathway by orthology. The organism may not use every step.

Reaction sequence 1 (genes listed for only part of it)
1. L-Glutamate => 4-Aminobutanoate. Reaction R00261. No gene is listed for this step.
2. 4-Aminobutanoate <=> Succinate semialdehyde. 4-Aminobutanoate + 2-Oxoglutarate <=> Succinate semialdehyde + L-Glutamate (R01648, EC 2.6.1.19). Catalysed by 4-aminobutyrate aminotransferase / (S)-3-amino-2-methylpropionate transaminase / 5-aminovalerate transaminase: AWR27_11410.
3. Succinate semialdehyde => Succinate. Succinate semialdehyde + NAD+ + H2O <=> Succinate + NADH + H+ (R00713, EC 1.2.1.16). Catalysed by succinate-semialdehyde dehydrogenase / glutarate-semialdehyde dehydrogenase: AWR27_11415. Alternatively: Succinate semialdehyde + NADP+ + H2O <=> Succinate + NADPH + H+ (R00714, EC 1.2.1.16, 1.2.1.79). Catalysed by succinate-semialdehyde dehydrogenase / glutarate-semialdehyde dehydrogenase: AWR27_11415.

Further reactions
L-Glutamate <=> Ammonia + 2-Oxoglutarate. L-Glutamate + NAD+ + H2O <=> 2-Oxoglutarate + Ammonia + NADH + H+ (R00243, EC 1.4.1.3). Catalysed by glutamate dehydrogenase (NAD(P)+): AWR27_21820.
L-Glutamate <=> Ammonia + 2-Oxoglutarate. L-Glutamate + NADP+ + H2O <=> 2-Oxoglutarate + Ammonia + NADPH + H+ (R00248, EC 1.4.1.13, 1.4.1.3). Catalysed by glutamate dehydrogenase (NAD(P)+): AWR27_21820; glutamate synthase (NADPH) large chain: AWR27_08425; glutamate synthase (NADPH) small chain: gltD (AWR27_08445).
L-Glutamine + 2-Oxoglutarate => L-Glutamate. 2 L-Glutamate + NADP+ <=> L-Glutamine + 2-Oxoglutarate + NADPH + H+ (R00114, EC 1.4.1.13). Catalysed by glutamate synthase (NADPH) large chain: AWR27_08425; glutamate synthase (NADPH) small chain: gltD.
L-Glutamate => L-Glutamine. ATP + L-Glutamate + Ammonia <=> ADP + Orthophosphate + L-Glutamine (R00253, EC 6.3.1.2). Catalysed by glutamine synthetase: AWR27_10720, AWR27_10725, AWR27_19050.
L-Glutamine => Ammonia + L-Glutamate. L-Glutamine + H2O <=> L-Glutamate + Ammonia (R00256, EC 3.5.1.2, 6.3.5.5). Catalysed by carbamoyl-phosphate synthase large subunit: AWR27_24430; carbamoyl-phosphate synthase small subunit: AWR27_23665; phosphoribosylformylglycinamidine synthase subunit PurQ / glutaminase: AWR27_16600.
L-Glutamine => Carbamoyl phosphate. 2 ATP + L-Glutamine + HCO3- + H2O <=> 2 ADP + Orthophosphate + L-Glutamate + Carbamoyl phosphate (R00575, EC 6.3.5.5). Catalysed by carbamoyl-phosphate synthase large subunit: AWR27_24430; carbamoyl-phosphate synthase small subunit: AWR27_23665.
2-Oxoglutaramate => 2-Oxoglutarate. 2-Oxoglutaramate + H2O <=> 2-Oxoglutarate + Ammonia (R00269, EC 3.5.1.3). Catalysed by omega-amidase: AWR27_20795.
L-Glutamine => D-Glucosamine 6-phosphate. L-Glutamine + D-Fructose 6-phosphate <=> L-Glutamate + D-Glucosamine 6-phosphate (R00768, EC 2.6.1.16). Catalysed by glutamine---fructose-6-phosphate transaminase (isomerizing): AWR27_15770.
L-Glutamine => 5-Phosphoribosylamine. 5-Phosphoribosylamine + Diphosphate + L-Glutamate <=> L-Glutamine + 5-Phospho-alpha-D-ribose 1-diphosphate + H2O (R01072, EC 2.4.2.14). Catalysed by amidophosphoribosyltransferase: AWR27_22755.
(S)-1-Pyrroline-5-carboxylate <=> L-Glutamate. (S)-1-Pyrroline-5-carboxylate + NAD+ + 2 H2O <=> L-Glutamate + NADH + H+ (R00707, EC 1.2.1.88). Catalysed by 1-pyrroline-5-carboxylate dehydrogenase: AWR27_20350.
(S)-1-Pyrroline-5-carboxylate <=> L-Glutamate. (S)-1-Pyrroline-5-carboxylate + NADP+ + 2 H2O <=> L-Glutamate + NADPH + H+ (R00708, EC 1.2.1.88). Catalysed by 1-pyrroline-5-carboxylate dehydrogenase: AWR27_20350.
L-Alanine <=> Pyruvate. L-Alanine + 2-Oxoglutarate <=> Pyruvate + L-Glutamate (R00258, EC 2.6.1.2). Catalysed by alanine-synthesizing transaminase: AWR27_09260.
Pyruvate => L-Alanine. L-Alanine + NAD+ + H2O <=> Pyruvate + Ammonia + NADH + H+ (R00396, EC 1.4.1.1). Catalysed by alanine dehydrogenase: AWR27_08210, AWR27_09630.
2-Oxosuccinamate => Oxaloacetate. 2-Oxosuccinamate + H2O <=> Oxaloacetate + Ammonia (R00348, EC 3.5.1.3). Catalysed by omega-amidase: AWR27_20795.
L-Aspartate <=> Oxaloacetate. L-Aspartate + 2-Oxoglutarate <=> Oxaloacetate + L-Glutamate (R00355, EC 2.6.1.1). Catalysed by aspartate aminotransferase: AWR27_19345.
L-Aspartate => Oxaloacetate. L-Aspartate + H2O + Oxygen <=> Oxaloacetate + Ammonia + Hydrogen peroxide (R00357, EC 1.4.3.16). Catalysed by L-aspartate oxidase: AWR27_19035.
L-Asparagine => L-Aspartate. L-Asparagine + H2O <=> L-Aspartate + Ammonia (R00485, EC 3.5.1.1). Catalysed by L-asparaginase: AWR27_06895; L-asparaginase / beta-aspartyl-peptidase: AWR27_22595.
L-Aspartate <=> L-Asparagine. ATP + L-Aspartate + L-Glutamine + H2O <=> AMP + Diphosphate + L-Asparagine + L-Glutamate (R00578, EC 6.3.5.4). Catalysed by asparagine synthase (glutamine-hydrolysing): AWR27_02075.
L-Aspartate => N6-(1,2-Dicarboxyethyl)-AMP. GTP + IMP + L-Aspartate <=> GDP + Orthophosphate + N6-(1,2-Dicarboxyethyl)-AMP (R01135, EC 6.3.4.4). Catalysed by adenylosuccinate synthase: AWR27_06110.
N6-(1,2-Dicarboxyethyl)-AMP => Fumarate. N6-(1,2-Dicarboxyethyl)-AMP <=> Fumarate + AMP (R01083, EC 4.3.2.2). Catalysed by adenylosuccinate lyase: AWR27_19705.
L-Aspartate => N-Carbamoyl-L-aspartate. Carbamoyl phosphate + L-Aspartate <=> Orthophosphate + N-Carbamoyl-L-aspartate (R01397, EC 2.1.3.2). Catalysed by aspartate carbamoyltransferase catalytic subunit: AWR27_11370.
L-Aspartate => N-(L-Arginino)succinate. ATP + L-Citrulline + L-Aspartate <=> AMP + Diphosphate + N-(L-Arginino)succinate (R01954, EC 6.3.4.5). Catalysed by argininosuccinate synthase: AWR27_14365.
N-(L-Arginino)succinate => Fumarate. N-(L-Arginino)succinate <=> Fumarate + L-Arginine (R01086, EC 4.3.2.1). Catalysed by argininosuccinate lyase: AWR27_13775.

Compounds on the reference map, across all species
Ammonia; Pyruvate; L-Glutamate; 2-Oxoglutarate; Oxaloacetate; L-Alanine; Succinate; L-Aspartate; L-Glutamine; Fumarate; L-Asparagine; Citrate; Carbamoyl phosphate; Succinate semialdehyde; 4-Aminobutanoate; D-Glucosamine 6-phosphate; D-Aspartate; N-Carbamoyl-L-aspartate; 2-Oxoglutaramate; N-Acetyl-L-aspartate; 2-Oxosuccinamate; 5-Phosphoribosylamine; N-(L-Arginino)succinate; N6-(1,2-Dicarboxyethyl)-AMP; (S)-1-Pyrroline-5-carboxylate; N-Acetylaspartylglutamate; beta-Citryl-L-glutamate; N-Acetylaspartylglutamylglutamate

The pathway described above: Alanine, aspartate and glutamate metabolism - Spirosoma montaniterrae
KEGG pathway smon00250
Class: Metabolism > Amino acid metabolism

Related pathways
Glycolysis / Gluconeogenesis; Citrate cycle (TCA cycle); Arginine biosynthesis; Purine metabolism; Pyrimidine metabolism; Glycine, serine and threonine metabolism; Monobactam biosynthesis; Lysine biosynthesis; Arginine and proline metabolism; Histidine metabolism; beta-Alanine metabolism; Cyanoamino acid metabolism; D-Amino acid metabolism; Glutathione metabolism; Amino sugar and nucleotide sugar metabolism; Pyruvate metabolism; Glyoxylate and dicarboxylate metabolism; Butanoate metabolism; C5-Branched dibasic acid metabolism; Nicotinate and nicotinamide metabolism; Pantothenate and CoA biosynthesis; Porphyrin metabolism; Nitrogen metabolism
